Molybdopterin biosynthesis in Corallococcus carmarthensis

Class: Cofactor biosynthesis. Proteins placed by automatic annotation (unreviewed entries).

Member: molybdopterin synthase (EC 2.8.1.12). Genes: D7X32_02555 (A0A3A8KGC5)
  2 [molybdopterin-synthase sulfur-carrier protein]-C-terminal-Gly-aminoethanethioate + cyclic pyranopterin phosphate + H2O = molybdopterin + 2 [molybdopterin-synthase sulfur-carrier protein]-C-terminal Gly-Gly + 2 H(+) [RHEA:26333]
Member: molybdopterin molybdotransferase (EC 2.10.1.1). Genes: D7X32_21095 (A0A3A8K236), D7X32_14965 (A0A3A8KFL0)
  adenylyl-molybdopterin + molybdate = Mo-molybdopterin + AMP + H(+) [RHEA:35047]
Member: GTP 3',8-cyclase (EC 4.1.99.22). Genes: moaA (D7X32_26890, A0A3A8JVT3)
  GTP + AH2 + S-adenosyl-L-methionine = (8S)-3',8-cyclo-7,8-dihydroguanosine 5'-triphosphate + 5'-deoxyadenosine + L-methionine + A + H(+) [RHEA:49576]
Member: cyclic pyranopterin monophosphate synthase (EC 4.6.1.17). Genes: moaC (D7X32_38050, A0A3A8JKB2)
  (8S)-3',8-cyclo-7,8-dihydroguanosine 5'-triphosphate = cyclic pyranopterin phosphate + diphosphate [RHEA:49580]
Other members. Genes: D7X32_05580 (A0A3A8KUV6)
